A KEGG organism pathway
Organism: Pseudomonas mosselii (Prokaryotes > Bacteria > other Gammaproteobacteria > Pseudomonas)
Genes are placed on KEGG's reference pathway by orthology. The organism may not use every step.
Only part of this genome's gene assignments is listed here.

Reactions:
- 1D-myo-Inositol 3-phosphate => myo-Inositol. 1D-myo-Inositol 3-phosphate + H2O <=> myo-Inositol + Orthophosphate (R01187, EC 3.1.3.25). Catalysed by myo-inositol-1(or 4)-monophosphatase: CLJ08_08320.
- Inositol 1-phosphate => myo-Inositol. Inositol 1-phosphate + H2O <=> myo-Inositol + Orthophosphate (R01185, EC 3.1.3.25). Catalysed by myo-inositol-1(or 4)-monophosphatase: CLJ08_08320.
- 3-Oxopropanoate => Acetyl-CoA. 3-Oxopropanoate + CoA + NAD+ <=> Acetyl-CoA + CO2 + NADH + H+ (R00705, EC 1.2.1.18, 1.2.1.27). Catalysed by malonate-semialdehyde dehydrogenase (acetylating) / methylmalonate-semialdehyde dehydrogenase: mmsA (CLJ08_01525), mmsA (CLJ08_16290), mmsA (CLJ08_16730).
- 3-Oxopropanoate => Acetyl-CoA. 3-Oxopropanoate + CoA + NADP+ <=> Acetyl-CoA + CO2 + NADPH + H+ (R00706, EC 1.2.1.18). Catalysed by malonate-semialdehyde dehydrogenase (acetylating) / methylmalonate-semialdehyde dehydrogenase: mmsA.
- myo-Inositol 4-phosphate => myo-Inositol. myo-Inositol 4-phosphate + H2O <=> myo-Inositol + Orthophosphate (R01186, EC 3.1.3.25). Catalysed by myo-inositol-1(or 4)-monophosphatase: CLJ08_08320.

The pathway described above: Inositol phosphate metabolism - Pseudomonas mosselii
KEGG pathway pmol00562
Class: Metabolism > Carbohydrate metabolism
